One subsystem of Path2Models BMID000000142512, a genome-scale metabolic model of Cucumis sativus: 1 reaction and 2 genes.
The model assigns no subsystems; reactions are grouped by the KEGG pathway of their KEGG reaction, so a group may be only a fragment of its pathway. Arrows are two-way because the pipeline did not curate directions.

1. CTP:ethanolamine-phosphate cytidylyltransferase, EC 2.7.7.14
   H(+) + diphosphate(3-) + CMP-2-aminoethylphosphonate ⇌ (2-aminoethyl)phosphonic acid zwitterion + CTP(3-)  (intracellular)
   Genes: LOC101219788 or 101228357
   KEGG R04247

Subsystem: Phosphonate and phosphinate metabolism